Organism: Folsomia candida. Proteins placed by automatic annotation (unreviewed entries).

Member: glutamate synthase (NADH) (EC 1.4.1.14). Genes: Fcan01_14887 (A0A226E241)
  2 L-glutamate + NAD(+) = L-glutamine + 2-oxoglutarate + NADH + H(+) [RHEA:13753]

Pathway: nitrogen metabolism (energy metabolism) in Folsomia candida.
